# Protein translocation > peroxisome > importomer translocation system > receptor monoubiquitination system > ubiquitin conjugating component Pex4

Organism: Erigeron canadensis
Source: MapMan bin assignment (PLAZA 5.0)

Genes assigned to this bin (1):
- ECA236G1275

Identifier: 23.4.1.3.1
Parent bin: Protein translocation > peroxisome > importomer translocation system > receptor monoubiquitination system
